IAA biosynthesis II

Organism: Vigna radiata
Source: Plant Reactome R-VRA-1119580; GO: indoleacetic acid conjugate metabolic process (GO:0033473)

Inferred computationally, by protein orthology, from the curated rice pathway; names of forms and residue numbers follow that pathway's proteins.

Parent pathway: Hormone signaling, transport, and metabolism

Steps (the source gives no order):

(1) indole-3-acetyl-ala+H2O->indole-3-acetate+L-alanine
indole-3-acetyl-ala + H2O -> IAA + L-Ala
Takes place in: cytosol
Enzyme or catalyst: IAA-amino acid hydrolase, hydrolase activity, acting on carbon-nitrogen (but not peptide) bonds, in linear amides (EC 3.5.1)
Where:
  indole-3-acetyl-ala = N-(indole-3-acetyl)-L-alanine
  IAA = indole-3-acetic acid
  L-Ala = L-alanine zwitterion
  IAA-amino acid hydrolase = any of LOC106774024, LOC106762726

(2) indole-3-acetyl-leu+H2O->indole-3-acetate+L-leucine
indole-3-acetyl-leu + H2O -> L-Leu + IAA
Takes place in: cytosol
Where:
  indole-3-acetyl-leu = N-(indole-3-acetyl)-L-leucine
  L-Leu = L-leucine zwitterion

Participating genes (2): LOC106762726, LOC106774024